D-sorbitol degradation I in Ectocarpus fasciculatus
Subsystem of 16bestgem Ectocarpus fasciculatus MALE, a genome-scale metabolic model of Ectocarpus fasciculatus. It holds 3 reactions and 5 genes.

1. D-sorbitol 2-dehydrogenase
   D-sorbitol + NAD+ <=> keto-D-fructose + NADH + H+  (cytosol)
   Genes: E_fasciculatus_M_contig141_3451_1

2. RXN-14515
   keto-D-fructose => β-D-fructofuranose  (cytosol)

3. ATP:D-fructose 6-phosphotransferase
   β-D-fructofuranose + ATP => H+ + β-D-fructofuranose 6-phosphate + ADP  (cytosol)
   Genes: (E_fasciculatus_M_contig20_6660_1) or (E_fasciculatus_M_contig3_10028_1) or (E_fasciculatus_M_contig26_8684_1) or (E_fasciculatus_M_contig127_2471_1)

Genes: E_fasciculatus_M_contig20_6660_1, E_fasciculatus_M_contig3_10028_1, E_fasciculatus_M_contig26_8684_1, E_fasciculatus_M_contig127_2471_1, E_fasciculatus_M_contig141_3451_1